# A0A8I5XWR0
Organism: Rattus norvegicus (translated from human by orthology)
Identifier: A0A8I5XWR0

Regulation collected from pathway and interaction resources:
1. Fgfr3 acts on A0A8I5XWR0 [HPRD, PhosphoPoint, SPIKE; PMID 16169070]
2. Tgfbr1 acts on A0A8I5XWR0 [HPRD, PhosphoPoint; PMID 15761153]
3. Binding partners, no direction known: A0A8I5Y5E8 [HPRD, SPIKE; PMID 16169070]; A6K033 [HINT, Lit-BM-17; PMID 16549277, 19690564]; Scn2a [HPRD, SPIKE; PMID 16169070]; Ube2d1 [HINT, Lit-BM-17; PMID 16549277, 19690564]; Ube2d2 [HINT, Lit-BM-17; PMID 16549277, 19690564]; Ube2d3 [HINT, Lit-BM-17; PMID 16549277, 19690564]